L-proline degradation into L-glutamate in Thermohalobaculum xanthum

Class: Amino-acid degradation. Proteins placed by automatic annotation (unreviewed entries).

Sub-pathway: L-glutamate from L-proline
Step 2 of 2: L-glutamate gamma-semialdehyde dehydrogenase (EC 1.2.1.88); proline dehydrogenase (EC 1.5.5.2). Genes: putA (H0I76_05710, A0A8J7SFV0)
  L-glutamate 5-semialdehyde + NAD(+) + H2O = L-glutamate + NADH + 2 H(+) [RHEA:30235]
  L-proline + a quinone = (S)-1-pyrroline-5-carboxylate + a quinol + H(+) [RHEA:23784]
